EMBL GEMs Bifidobacterium reuteri DSM 23975: Arginine and proline metabolism
Organism: Bifidobacterium reuteri DSM 23975
19 reactions and 13 genes.
The model file names no subsystems; reactions are grouped by the subsystem or pathway that their identifiers have in BiGG, VMH, KEGG or MetaCyc, so a group may be only a fragment of its pathway.

1. Acetylornithine deacetylase, EC 3.5.1.16
   N2-Acetyl-L-ornithine + H2O => Acetate + Ornithine  (cytosol)

2. Ornithine carbamoyltransferase, EC 2.1.3.3
   Carbamoyl phosphate + Ornithine <=> L-Citrulline + H+ + Phosphate  (cytosol)
   Genes: WP_044088591.1

3. Argininosuccinate synthase, EC 6.3.4.5
   L-Aspartate + ATP + L-Citrulline => AMP + N(omega)-(L-Arginino)succinate + H+ + Diphosphate  (cytosol)
   Genes: WP_044088588.1

4. Argininosuccinate lyase, EC 4.3.2.1
   N(omega)-(L-Arginino)succinate <=> L-Arginine + Fumarate  (cytosol)
   Genes: WP_044088583.1

5. Ornithine transaminase, EC 2.6.1.13
   2-Oxoglutarate + Ornithine => L-Glutamate + L-Glutamate 5-semialdehyde  (cytosol)
   Genes: WP_044089185.1

6. L-glutamate 5-semialdehyde dehydratase (spontaneous)
   L-Glutamate 5-semialdehyde => 1-Pyrroline-5-carboxylate + H+ + H2O  (cytosol)
   Genes: none (spontaneous)

7. Pyrroline-5-carboxylate reductase, EC 1.5.1.2
   1-Pyrroline-5-carboxylate + 2 H+ + NADPH => NADP+ + L-Proline  (cytosol)
   Genes: WP_044088399.1

8. Pyrroline-5-carboxylate reductase(nadh), EC 1.5.99.8
   1-Pyrroline-5-carboxylate + 2 H+ + NADH => NAD+ + L-Proline  (cytosol)
   Genes: WP_044088399.1

9. N-acetylglutamate synthase, EC 2.3.1.1
   Acetyl-CoA + L-Glutamate => N-Acetyl-L-glutamate + CoA + H+  (cytosol)
   Genes: WP_044088595.1

10. Acetylglutamate kinase, EC 2.7.2.8
   N-Acetyl-L-glutamate + ATP => N-Acetyl-L-glutamyl 5-phosphate + ADP  (cytosol)
   Genes: WP_044095887.1

11. N-acetyl-g-glutamyl-phosphate reductase, EC 1.2.1.38
   N-Acetyl-L-glutamate 5-semialdehyde + NADP+ + Phosphate <=> N-Acetyl-L-glutamyl 5-phosphate + H+ + NADPH  (cytosol)
   Genes: WP_044088596.1

12. Acetylornithine transaminase, EC 2.6.1.11
   N2-Acetyl-L-ornithine + 2-Oxoglutarate <=> N-Acetyl-L-glutamate 5-semialdehyde + L-Glutamate  (cytosol)
   Genes: WP_044089185.1

13. Glutamate 5-kinase, EC 2.7.2.11
   ATP + L-Glutamate => ADP + L-Glutamate 5-phosphate  (cytosol)
   Genes: WP_044095894.1

14. Glutamate-5-semialdehyde dehydrogenase, EC 1.2.1.41
   L-Glutamate 5-phosphate + H+ + NADPH => L-Glutamate 5-semialdehyde + NADP+ + Phosphate  (cytosol)
   Genes: WP_081886615.1

15. Glutamate 5 semialdehyde dehydrogenase, EC 1.2.1.41
   L-Glutamate 5-phosphate + H+ + NADH => L-Glutamate 5-semialdehyde + NAD+ + Phosphate  (cytosol)
   Genes: WP_081886615.1

16. Carbamoyl-phosphate synthase (glutamine-hydrolysing), EC 6.3.5.5
   2 ATP + L-Glutamine + H2O + Bicarbonate => 2 ADP + Carbamoyl phosphate + L-Glutamate + 2 H+ + Phosphate  (cytosol)
   Genes: WP_044090055.1 or WP_081886534.1

17. Putrescine Transaminase, EC 2.6.1.82
   2-Oxoglutarate + Putrescine => 4-Aminobutanal + L-Glutamate  (cytosol)

18. Aminobutyraldehyde dehydrogenase, EC 1.2.1.3
   4-Aminobutanal + H2O + NAD+ => 4-Aminobutanoate + 2 H+ + NADH  (cytosol)
   Genes: WP_044089967.1

19. 4-aminobutyrate transaminase, EC 2.6.1.19
   4-Aminobutanoate + 2-Oxoglutarate => L-Glutamate + Succinic semialdehyde  (cytosol)
   Genes: WP_044089185.1

Genes: WP_044089185.1, WP_044089967.1, WP_044095887.1, WP_044088595.1, WP_044088596.1, WP_044088583.1, WP_044088588.1, WP_044090055.1, WP_081886534.1, WP_081886615.1, WP_044095894.1, WP_044088591.1, WP_044088399.1